One subsystem of EMBL GEMs Bordetella avium 197N, a genome-scale metabolic model of Bordetella avium 197N: 4 reactions and 3 genes.
The model file names no subsystems; reactions are grouped by the subsystem or pathway that their identifiers have in BiGG, VMH, KEGG or MetaCyc, so a group may be only a fragment of its pathway.

1. Betaine-aldehyde dehydrogenase, EC 1.2.1.8
   Betaine aldehyde + H2O + Nicotinamide adenine dinucleotide -> Glycine betaine + 2 H+ + Nicotinamide adenine dinucleotide - reduced  (cytosol)
   Genes: WP_012417576.1

2. L-cysteine, EC 4.2.1.22
   Hydrogen sulfide + L-Serine -> L-Cysteine + H2O  (cytosol)
   Genes: WP_039051455.1

3. Glycine-cleavage complex, EC 1.4.4.2
   Glycine + H+ + Lipoylprotein -> CO2 + S Aminomethyldihydrolipoylprotein  (cytosol)
   Genes: WP_012416189.1

4. Dihydrolipoamide dehydrogenase
   Nicotinamide adenine dinucleotide + Dihydrolipoyl carrier protein LarG -> H+ + Nicotinamide adenine dinucleotide - reduced + Lipoyl carrier protein LarG  (cytosol)

Subsystem: Glycine, serine and threonine metabolism